Organism: Saccharopolyspora dendranthemae. Proteins placed by automatic annotation (unreviewed entries).

Member: glutamate--cysteine ligase (EC 6.3.2.2). Genes: egtA (FHU35_121159, A0A561U9X9)
  L-cysteine + L-glutamate + ATP = gamma-L-glutamyl-L-cysteine + ADP + phosphate + H(+) [RHEA:13285]
Member: L-histidine N(alpha)-methyltransferase (EC 2.1.1.44). Genes: egtD (FHU35_121156, A0A561U9W8)
  L-histidine + 3 S-adenosyl-L-methionine = hercynine + 3 S-adenosyl-L-homocysteine + 3 H(+) [RHEA:38471]
Member: gamma-glutamyl hercynylcysteine S-oxide synthase (EC 1.14.99.50). Genes: egtB (FHU35_121158, A0A561U9X0)
  gamma-L-glutamyl-L-cysteine + hercynine + O2 = gamma-L-glutamyl-hercynylcysteine S-oxide + H2O [RHEA:42672]
Member: gamma-glutamyl hercynylcysteine S-oxide hydrolase (EC 3.5.1.118). Genes: egtC (FHU35_121157, A0A561U9X1)
  gamma-L-glutamyl-hercynylcysteine S-oxide + H2O = S-(hercyn-2-yl)-L-cysteine S-oxide + L-glutamate [RHEA:42684]

Pathway: ergothioneine biosynthesis (amino-acid biosynthesis) in Saccharopolyspora dendranthemae.
